A KEGG organism pathway
Organism: Rahnella bonaserana (Prokaryotes > Bacteria > Enterobacteria > Rahnella)
Genes are placed on KEGG's reference pathway by orthology. The organism may not use every step.

Reactions:
L-Tyrosine <=> 3-(4-Hydroxyphenyl)pyruvate. L-Tyrosine + 2-Oxoglutarate <=> 3-(4-Hydroxyphenyl)pyruvate + L-Glutamate (R00734, EC 2.6.1.1, 2.6.1.57, 2.6.1.9). Catalysed by aspartate aminotransferase: QNM34_07625; histidinol-phosphate aminotransferase: hisC (QNM34_12785); aromatic-amino-acid transaminase: QNM34_20695.
3-Fumarylpyruvate => Pyruvate + Fumarate. 3-Fumarylpyruvate + H2O <=> Fumarate + Pyruvate (R01085, EC 3.7.1.20). Catalysed by fumarylpyruvate hydrolase: QNM34_12980.
Succinate semialdehyde => Succinate. Succinate semialdehyde + NAD+ + H2O <=> Succinate + NADH + H+ (R00713, EC 1.2.1.16). Catalysed by succinate-semialdehyde dehydrogenase / glutarate-semialdehyde dehydrogenase: QNM34_08980, QNM34_13445, QNM34_15740, QNM34_20340.
Succinate semialdehyde => Succinate. Succinate semialdehyde + NADP+ + H2O <=> Succinate + NADPH + H+ (R00714, EC 1.2.1.16, 1.2.1.79). Catalysed by succinate-semialdehyde dehydrogenase / glutarate-semialdehyde dehydrogenase: QNM34_08980, QNM34_13445, QNM34_15740, QNM34_20340.
3,4-Dihydroxyphenylethyleneglycol <=> 3,4-Dihydroxymandelaldehyde. 3,4-Dihydroxyphenylethyleneglycol + NAD+ <=> 3,4-Dihydroxymandelaldehyde + NADH + H+ (R04880, EC 1.1.1.1). Catalysed by S-(hydroxymethyl)glutathione dehydrogenase / alcohol dehydrogenase: QNM34_07245; alcohol dehydrogenase: yiaY (QNM34_17605), fucO (QNM34_19575).

This pathway is Tyrosine metabolism - Rahnella bonaserana.
KEGG pathway rbon00350
Class: Metabolism > Amino acid metabolism
